AGORA2 Flavobacterium cheniae CGMCC 16844: Fatty acid oxidation
Organism: Flavobacterium cheniae CGMCC 16844
9 reactions and 8 genes.

- Acetyl-CoA + Butanoyl-CoA <-> 3-Oxohexanoyl-CoA + Coenzyme A in the cytosol. acetyl-CoA C-acyltransferase (butanoyl-CoA) (r) (EC 2.3.1.16), encoded by Flavobacterium_cheniae_CGMCC_16844__.RAST.CDS.1076 or (Flavobacterium_cheniae_CGMCC_16844__.RAST.CDS.1076 or Flavobacterium_cheniae_CGMCC_16844__.RAST.CDS.209).
- Acetyl-CoA + Hexanoyl-CoA (n-C6:0CoA) <-> 3-Oxooctanoyl-CoA + Coenzyme A in the cytosol. acetyl-CoA C-acyltransferase (hexanoyl-CoA) (r) (EC 2.3.1.16), encoded by Flavobacterium_cheniae_CGMCC_16844__.RAST.CDS.1076.
- Acetyl-CoA + Octanoyl-CoA (n-C8:0CoA) <-> 3-Oxodecanoyl-CoA + Coenzyme A in the cytosol. acetyl-CoA C-acyltransferase (octanoyl-CoA) (r) (EC 2.3.1.16), encoded by Flavobacterium_cheniae_CGMCC_16844__.RAST.CDS.1076.
- Acetyl-CoA + Decanoyl-CoA (n-C10:0CoA) <-> 3-Oxododecanoyl-CoA + Coenzyme A in the cytosol. acetyl-CoA C-acyltransferase (decanoyl-CoA) (r) (EC 2.3.1.16), encoded by Flavobacterium_cheniae_CGMCC_16844__.RAST.CDS.1076.
- Acetyl-CoA + Dodecanoyl-CoA (n-C12:0CoA) <-> 3-Oxotetradecanoyl-CoA + Coenzyme A in the cytosol. acetyl-CoA C-acyltransferase (dodecanoyl-CoA) (r) (EC 2.3.1.16), encoded by Flavobacterium_cheniae_CGMCC_16844__.RAST.CDS.1076.
- Acetyl-CoA + Tetradecanoyl-CoA (n-C14:0CoA) <-> 3-oxopalmitoyl-CoA(4-) + Coenzyme A in the cytosol. acetyl-CoA C-acyltransferase (tetradecanoyl-CoA) (r) (EC 2.3.1.16), encoded by Flavobacterium_cheniae_CGMCC_16844__.RAST.CDS.1076.
- Acetyl-CoA + ATP + Bicarbonate -> ADP + proton + Malonyl-CoA + hydrogenphosphate in the cytosol. Acetyl Coenzyme A Carboxylase (EC 6.4.1.2), encoded by Flavobacterium_cheniae_CGMCC_16844__.RAST.CDS.1884.
- acyl carrier protein + Malonyl-CoA <-> Coenzyme A + Malonyl-[acyl-carrier protein] in the cytosol. Malonyl Coenzyme A-Acp Transacylase (EC 2.3.1.85), encoded by Flavobacterium_cheniae_CGMCC_16844__.RAST.CDS.776.
- acyl carrier protein + Acetyl-CoA <-> Acetyl-ACP + Coenzyme A in the cytosol. Acetyl Coenzyme A Acp Transacylase (EC 2.3.1.38), encoded by (Flavobacterium_cheniae_CGMCC_16844__.RAST.CDS.2411 or Flavobacterium_cheniae_CGMCC_16844__.RAST.CDS.718 or Flavobacterium_cheniae_CGMCC_16844__.RAST.CDS.542) and Flavobacterium_cheniae_CGMCC_16844__.RAST.CDS.1600.